L-phenylalanine biosynthesis in Oleiharenicola lentus

Class: Amino-acid biosynthesis. Proteins placed by automatic annotation (unreviewed entries).

Sub-pathway: phenylpyruvate from prephenate
Step 1 of 1: prephenate dehydratase (EC 4.2.1.51); chorismate mutase (EC 5.4.99.5). Genes: pheA (ESB00_17175, A0A4V1M614)
  prephenate + H(+) = 3-phenylpyruvate + CO2 + H2O [RHEA:21648]
  chorismate = prephenate [RHEA:13897]
